One subsystem of EMBL GEMs Glaciecola pallidula DSM 14239 ACAM 615, a genome-scale metabolic model of Glaciecola pallidula DSM 14239 ACAM 615: 13 reactions and 15 genes.
The model file names no subsystems; reactions are grouped by the subsystem or pathway that their identifiers have in BiGG, VMH, KEGG or MetaCyc, so a group may be only a fragment of its pathway.

1. Aspartate kinase, EC 2.7.2.4
   L-Aspartate + ATP ⇌ 4-Phospho-L-aspartate + ADP  (cytosol)
   Genes: WP_006011681.1 or WP_006015470.1

2. Aspartate-semialdehyde dehydrogenase, EC 1.2.1.11
   L-Aspartate 4-semialdehyde + Nicotinamide adenine dinucleotide phosphate + Phosphate ⇌ 4-Phospho-L-aspartate + H+ + Nicotinamide adenine dinucleotide phosphate - reduced  (cytosol)
   Genes: WP_006010517.1

3. L-allo-threonine dehydrogenase, EC 1.1.1.381
   L-Allo-threonine + Nicotinamide adenine dinucleotide phosphate ⇌ L-2-Amino-3-oxobutanoate + H+ + Nicotinamide adenine dinucleotide phosphate - reduced  (cytosol)
   Genes: WP_034897044.1 or WP_051288647.1

4. Homoserine dehydrogenase (NADPH), EC 1.1.1.3
   L-Homoserine + Nicotinamide adenine dinucleotide phosphate ⇌ L-Aspartate 4-semialdehyde + H+ + Nicotinamide adenine dinucleotide phosphate - reduced  (cytosol)
   Genes: WP_006015470.1

5. Dihydrodipicolinate synthase
   L-Aspartate 4-semialdehyde + Pyruvate → 2,3-Dihydrodipicolinate + H+ + 2 H2O  (cytosol)
   Genes: WP_006012095.1

6. Dihydrodipicolinate reductase (NADPH), EC 1.3.1.26
   2,3-Dihydrodipicolinate + H+ + Nicotinamide adenine dinucleotide phosphate - reduced → Nicotinamide adenine dinucleotide phosphate + 2,3,4,5-Tetrahydrodipicolinate  (cytosol)
   Genes: WP_006010464.1

7. Tetrahydrodipicolinate succinylase, EC 2.3.1.117
   H2O + Succinyl-CoA + 2,3,4,5-Tetrahydrodipicolinate → Coenzyme A + N-Succinyl-2-L-amino-6-oxoheptanedioate  (cytosol)
   Genes: WP_026843741.1

8. Succinyldiaminopimelate transaminase, EC 2.6.1.17
   2-Oxoglutarate + N-Succinyl-LL-2,6-diaminoheptanedioate ⇌ L-Glutamate + N-Succinyl-2-L-amino-6-oxoheptanedioate  (cytosol)
   Genes: WP_006011079.1

9. Homoserine kinase, EC 2.7.1.39
   ATP + L-Homoserine → ADP + H+ + O-Phospho-L-homoserine  (cytosol)
   Genes: WP_006015471.1

10. Threonine synthase, EC 4.2.3.1
   H2O + O-Phospho-L-homoserine → Phosphate + L-Threonine  (cytosol)
   Genes: WP_006015472.1

11. Succinyl-diaminopimelate desuccinylase, EC 3.5.1.18
   H2O + N-Succinyl-LL-2,6-diaminoheptanedioate → LL-2,6-Diaminoheptanedioate + Succinate  (cytosol)
   Genes: WP_006012420.1

12. Diaminopimelate epimerase, EC 5.1.1.7
   LL-2,6-Diaminoheptanedioate ⇌ Meso-2,6-Diaminoheptanedioate  (cytosol)
   Genes: WP_006015179.1

13. Diaminopimelate decarboxylase, EC 4.1.1.20
   Meso-2,6-Diaminoheptanedioate + H+ → CO2 + L-Lysine  (cytosol)
   Genes: WP_006008550.1 or WP_006015182.1

Subsystem: Threonine and Lysine Metabolism